A KEGG organism pathway
Organism: Anarhichas minor (spotted wolffish) (Eukaryotes > Animals > Fishes > other Teleostei)
The steps and any description are KEGG's general ones. This genome's genes are matched to them by orthology.
Only part of this genome's gene assignments is listed here.

Reactions:
7,8-Dihydroneopterin 3'-triphosphate => 7,8-Dihydroneopterin. 7,8-Dihydroneopterin 3'-triphosphate + 3 H2O <=> 7,8-Dihydroneopterin + 3 Orthophosphate (R04620, EC 3.1.3.1). Catalysed by alkaline phosphatase: 142946996, alpl (142955311).
7,8-Dihydroneopterin 3'-triphosphate => 6-Carboxy-5,6,7,8-tetrahydropterin. 7,8-Dihydroneopterin 3'-triphosphate + H2O <=> 6-Carboxy-5,6,7,8-tetrahydropterin + Acetaldehyde + Triphosphate (R09959, EC 4.1.2.50). Catalysed by 6-pyruvoyltetrahydropterin/6-carboxytetrahydropterin synthase: pts (142933977).
7,8-Dihydroneopterin 3'-triphosphate => 6-Pyruvoyltetrahydropterin. 7,8-Dihydroneopterin 3'-triphosphate <=> 6-Pyruvoyltetrahydropterin + Triphosphate (R04286, EC 4.2.3.12). Catalysed by 6-pyruvoyltetrahydropterin/6-carboxytetrahydropterin synthase: pts.
Molybdopterin => Adenylated molybdopterin. ATP + Molybdopterin <=> Diphosphate + Adenylated molybdopterin (R09726, EC 2.7.7.75). Catalysed by gephyrin: gphnb (142942345), gphna (142966272).
Adenylated molybdopterin => Molybdoenzyme molybdenum cofactor. Adenylated molybdopterin + Molybdate <=> Molybdoenzyme molybdenum cofactor + AMP + H2O (R09735, EC 2.10.1.1). Catalysed by gephyrin: gphnb, gphna.
6-Pyruvoyltetrahydropterin => 6-Lactoyl-5,6,7,8-tetrahydropterin. 6-Lactoyl-5,6,7,8-tetrahydropterin + NADP+ <=> 6-Pyruvoyltetrahydropterin + NADPH + H+ (R04285, EC 1.1.1.184, 1.1.1.21). Catalysed by aldehyde reductase: 142970887; carbonyl reductase 1: cbr1 (142964029).
Dihydrobiopterin <=> Tetrahydrobiopterin. Dihydrobiopterin + NADH + H+ <=> Tetrahydrobiopterin + NAD+ (R01793, EC 1.5.1.34). Catalysed by dihydropteridine reductase: qdpra (142962866).
Tetrahydrobiopterin => 4a-Hydroxytetrahydrobiopterin. L-Tyrosine + Tetrahydrobiopterin + Oxygen <=> 3,4-Dihydroxy-L-phenylalanine + 4a-Hydroxytetrahydrobiopterin (R07212, EC 1.14.16.2). Catalysed by tyrosine 3-monooxygenase: th (142947962).
Tetrahydrobiopterin => 4a-Hydroxytetrahydrobiopterin. L-Tryptophan + Tetrahydrobiopterin + Oxygen <=> 5-Hydroxy-L-tryptophan + 4a-Hydroxytetrahydrobiopterin (R07213, EC 1.14.16.4). Catalysed by tryptophan 5-monooxygenase: tph2 (142941021), tph1a (142947558).
Dihydrobiopterin <=> Tetrahydrobiopterin. Dihydrobiopterin + NADPH + H+ <=> Tetrahydrobiopterin + NADP+ (R01794, EC 1.5.1.34). Catalysed by dihydropteridine reductase: qdpra.
Sepiapterin => 7,8-Dihydrobiopterin. 7,8-Dihydrobiopterin + NADP+ <=> Sepiapterin + NADPH + H+ (R02975, EC 1.1.1.184). Catalysed by carbonyl reductase 1: cbr1.
6-(1'-Hydroxy-2'-oxopropyl)-tetrahydropterin => Tetrahydrobiopterin. Tetrahydrobiopterin + NADP+ <=> 6-(1'-Hydroxy-2'-oxopropyl)-tetrahydropterin + NADPH + H+ (R11764, EC 1.1.1.21). Catalysed by aldehyde reductase: 142970887.
THF-polyglutamate => Tetrahydrofolate. THF-polyglutamate + (n-1) H2O <=> Tetrahydrofolate + (n-1) L-Glutamate (R04242, EC 3.4.19.9). Catalysed by gamma-glutamyl hydrolase: 142954865.

This pathway is Folate biosynthesis - Anarhichas minor (spotted wolffish).
KEGG pathway amir00790
Class: Metabolism > Metabolism of cofactors and vitamins
